FMN biosynthesis in Companilactobacillus ginsenosidimutans

Class: Cofactor biosynthesis. Proteins placed by automatic annotation (unreviewed entries).

Sub-pathway: FMN from riboflavin (ATP route)
Step 1 of 1: riboflavin kinase (EC 2.7.1.26); FAD synthase (EC 2.7.7.2). Genes: ABM34_03185 (A0A0H4QMN3)
  riboflavin + ATP = FMN + ADP + H(+) [RHEA:14357]
  FMN + ATP + H(+) = FAD + diphosphate [RHEA:17237]
